RNA biosynthesis > RNA polymerase II-dependent transcription > transcription co-activation > SAGA complex > HAT histone acetyltransferase module > component ADA3
Allium sativum, MapMan bin assignment (PLAZA 5.0)

Identifier: 15.3.4.3.1.3
Parent bin: RNA biosynthesis > RNA polymerase II-dependent transcription > transcription co-activation > SAGA complex > HAT histone acetyltransferase module

Genes assigned to this bin (2):
- Asa7G03056
- Asa2G01559
